Organism: Brachybacterium paraconglomeratum. Proteins placed by automatic annotation (unreviewed entries).

Sub-pathway: IMP from hypoxanthine
Step 1 of 1: hypoxanthine phosphoribosyltransferase (EC 2.4.2.8). Genes: hpt (DS079_00345, A0A426SNI8)
  GMP + diphosphate = guanine + 5-phospho-alpha-D-ribose 1-diphosphate [RHEA:25424]
  IMP + diphosphate = hypoxanthine + 5-phospho-alpha-D-ribose 1-diphosphate [RHEA:17973]

Pathway: IMP biosynthesis via salvage pathway (purine metabolism) in Brachybacterium paraconglomeratum.
